# Other types of O-glycan biosynthesis - Fusarium keratoplasticum
KEGG pathway fkr00514
Organism: Fusarium keratoplasticum (Eukaryotes > Fungi > Ascomycetes > Sordariomycetes)
Projected from a reference pathway through KEGG orthologs, so not all of it need apply to this organism.
Class: Metabolism > Glycan biosynthesis and metabolism

Reactions
- Dolichyl phosphate D-mannose + [Protein]-L-serine <=> Dolichyl phosphate + G13027 (R07620, EC 2.4.1.109). Catalysed by dolichyl-phosphate-mannose-protein mannosyltransferase: NCS57_00027900, NCS57_00088400, NCS57_00446500.
- GDP-D-mannose + G13027 <=> GDP + G10737 (R09300, EC 2.4.1.-). Catalysed by alpha 1,2-mannosyltransferase: NCS57_00226000, NCS57_01370100.
- GDP-D-mannose + G10737 <=> GDP + G10842 (R09301, EC 2.4.1.-). Catalysed by alpha 1,2-mannosyltransferase: NCS57_00226000, NCS57_01370100.
- GDP-D-mannose + G10842 <=> GDP + G10843 (R09302). Catalysed by alpha 1,3-mannosyltransferase: NCS57_00175900, NCS57_00466500.
- GDP-D-mannose + G10843 <=> GDP + G11055 (R09303, EC 2.4.1.-). Catalysed by alpha 1,3-mannosyltransferase: NCS57_00175900, NCS57_00466500.
